FAD biosynthesis in Thermincola carboxydiphila JR

Class: Cofactor biosynthesis. Proteins placed by automatic annotation (unreviewed entries).

Sub-pathway: FAD from FMN
Step 1 of 1: FAD synthase (EC 2.7.7.2); riboflavin kinase (EC 2.7.1.26). Genes: TherJR_1381 (D5XF17)
  FMN + ATP + H(+) = FAD + diphosphate [RHEA:17237]
  riboflavin + ATP = FMN + ADP + H(+) [RHEA:14357]
